# O-Antigen nucleotide sugar biosynthesis - Magnetovirga frankeli
KEGG pathway mfra00541
Organism: Magnetovirga frankeli (Prokaryotes > Bacteria > other Gammaproteobacteria > Magnetovirga)
Genes are placed on KEGG's reference pathway by orthology. The organism may not use every step.
Only part of this genome's gene assignments is listed here.
Class: Metabolism > Glycan biosynthesis and metabolism

[CMP-KDO biosynthesis, ribulose-5P => CMP-KDO (module M00063, complete in this genome)]
Step 1: D-Ribulose 5-phosphate <=> D-Arabinose 5-phosphate. Reaction R01530.
Step 2: D-Arabinose 5-phosphate => 3-Deoxy-D-manno-octulosonate 8-phosphate. 3-Deoxy-D-manno-octulosonate 8-phosphate + Orthophosphate <=> Phosphoenolpyruvate + D-Arabinose 5-phosphate + H2O (R03254, EC 2.5.1.55). Catalysed by 2-dehydro-3-deoxyphosphooctonate aldolase (KDO 8-P synthase): kdsA (D5125_16240).
Step 3: 3-Deoxy-D-manno-octulosonate 8-phosphate => 3-Deoxy-D-manno-octulosonate. 3-Deoxy-D-manno-octulosonate 8-phosphate + H2O <=> 3-Deoxy-D-manno-octulosonate + Orthophosphate (R03350, EC 3.1.3.45). Catalysed by 3-deoxy-D-manno-octulosonate 8-phosphate phosphatase (KDO 8-P phosphatase): D5125_04745.
Step 4: 3-Deoxy-D-manno-octulosonate => CMP-3-deoxy-D-manno-octulosonate. CTP + 3-Deoxy-D-manno-octulosonate <=> Diphosphate + CMP-3-deoxy-D-manno-octulosonate (R03351, EC 2.7.7.38). Catalysed by 3-deoxy-manno-octulosonate cytidylyltransferase (CMP-KDO synthetase): kdsB (D5125_13840).

[dTDP-L-Rha biosynthesis, Glc-1P => dTDP-L-Rha (module M00793, complete in this genome)]
Step 1: D-Glucose 1-phosphate => dTDP-glucose. dTTP + D-Glucose 1-phosphate <=> Diphosphate + dTDP-glucose (R02328, EC 2.7.7.24). Catalysed by glucose-1-phosphate thymidylyltransferase: rfbA (D5125_15895).
Step 2: dTDP-glucose => dTDP-4-oxo-6-deoxy-D-glucose. dTDP-glucose <=> dTDP-4-oxo-6-deoxy-D-glucose + H2O (R06513, EC 4.2.1.46). Catalysed by dTDP-glucose 4,6-dehydratase: rfbB (D5125_15885).
Step 3: dTDP-4-oxo-6-deoxy-D-glucose => dTDP-4-dehydro-beta-L-rhamnose. Reaction R06514.
Step 4: dTDP-4-dehydro-beta-L-rhamnose => dTDP-L-rhamnose. dTDP-L-rhamnose + NADP+ <=> dTDP-4-dehydro-beta-L-rhamnose + NADPH + H+ (R02777, EC 1.1.1.133). Catalysed by dTDP-4-dehydrorhamnose reductase: rfbD (D5125_15890).

[CDP-Abe biosynthesis, Glc-1P => CDP-Abe (module M01030, partly present)]
Step 1: D-Glucose 1-phosphate <=> CDP-glucose. CTP + D-Glucose 1-phosphate <=> Diphosphate + CDP-glucose (R00956, EC 2.7.7.33). Catalysed by glucose-1-phosphate cytidylyltransferase: rfbF (D5125_03675).
Step 2: CDP-glucose => CDP-4-dehydro-6-deoxy-D-glucose. CDP-glucose <=> CDP-4-dehydro-6-deoxy-D-glucose + H2O (R02426, EC 4.2.1.45). Catalysed by CDP-glucose 4,6-dehydratase: rfbG (D5125_03680).
Step 3: CDP-4-dehydro-6-deoxy-D-glucose => CDP-4-dehydro-3,6-dideoxy-D-glucose. Reaction R03391 or R03392.
Step 4: CDP-4-dehydro-3,6-dideoxy-D-glucose => CDP-abequose. Reaction R08711.

[Further reactions]
* UDP-N-acetyl-alpha-D-glucosamine => UDP-2-acetamido-2,6-dideoxy-beta-L-arabino-hexos-4-ulose. UDP-N-acetyl-alpha-D-glucosamine <=> UDP-2-acetamido-2,6-dideoxy-beta-L-arabino-hexos-4-ulose + H2O (R09697, EC 4.2.1.115). Catalysed by UDP-N-acetylglucosamine 4,6-dehydratase: pseB (D5125_09945).
* Sedoheptulose 7-phosphate <=> D-glycero-beta-D-manno-Heptose 7-phosphate (R05645, EC 5.3.1.28). Catalysed by D-sedoheptulose 7-phosphate isomerase: D5125_13320.
* UDP-2-acetamido-2-deoxy-alpha-D-ribo-hex-3-uluronate => UDP-2-acetamido-3-amino-2,3-dideoxy-alpha-D-glucuronate. UDP-2-acetamido-2-deoxy-alpha-D-ribo-hex-3-uluronate + L-Glutamate <=> UDP-2-acetamido-3-amino-2,3-dideoxy-alpha-D-glucuronate + 2-Oxoglutarate (R10141, EC 2.6.1.98). Catalysed by UDP-2-acetamido-2-deoxy-ribo-hexuluronate aminotransferase: D5125_14725.
* Sedoheptulose 7-phosphate <=> D-glycero-alpha-D-manno-Heptose 7-phosphate (R09769, EC 5.3.1.28). Catalysed by D-sedoheptulose 7-phosphate isomerase: D5125_13320.
* GDP-mannose => GDP-4-dehydro-6-deoxy-D-mannose. GDP-mannose <=> GDP-4-dehydro-6-deoxy-D-mannose + H2O (R00888, EC 4.2.1.47). Catalysed by GDPmannose 4,6-dehydratase: gmd (D5125_04045).
* D-Glucose 1-phosphate <=> UDP-glucose. UTP + D-Glucose 1-phosphate <=> Diphosphate + UDP-glucose (R00289, EC 2.7.7.9). Catalysed by UTP--glucose-1-phosphate uridylyltransferase: galU (D5125_15635).
* N-Acetyl-alpha-D-glucosamine 1-phosphate => UDP-N-acetyl-alpha-D-glucosamine. UTP + N-Acetyl-alpha-D-glucosamine 1-phosphate <=> Diphosphate + UDP-N-acetyl-alpha-D-glucosamine (R00416, EC 2.7.7.23). Catalysed by bifunctional UDP-N-acetylglucosamine pyrophosphorylase / glucosamine-1-phosphate N-acetyltransferase: glmU (D5125_07835).

[Modules complete in this genome]
* CMP-KDO biosynthesis, ribulose-5P => CMP-KDO (M00063)
* dTDP-L-Rha biosynthesis, Glc-1P => dTDP-L-Rha (M00793)
